Pathway: Phenylalanine metabolism - Oncorhynchus masou masou (cherry salmon)
KEGG pathway omm00360
Organism: Oncorhynchus masou masou (cherry salmon) (Eukaryotes > Animals > Fishes > other Teleostei)
The steps and any description are KEGG's general ones. This genome's genes are matched to them by orthology.
Class: Metabolism > Amino acid metabolism

Reactions
- Phenylpyruvate <=> L-Phenylalanine. L-Phenylalanine + 2-Oxoglutarate <=> Phenylpyruvate + L-Glutamate (R00694, EC 2.6.1.1, 2.6.1.5). Catalysed by tyrosine aminotransferase: 135509442, 135524471; aspartate aminotransferase, cytoplasmic: 135512163, got1l1 (135513538), 135523485, 135528343, 135534159, 135534170; aspartate aminotransferase, mitochondrial: 135509376, 135524412, 135549689, 135558686.
- Phenylpyruvate => 2-Hydroxyphenylacetate. Phenylpyruvate + Oxygen <=> 2-Hydroxyphenylacetate + CO2 (R01372, EC 1.13.11.27). Catalysed by 4-hydroxyphenylpyruvate dioxygenase: 135513553, 135535666, 135540278, hpda (135551048).
- Phenylacetaldehyde <=> Phenylacetic acid. Phenylacetaldehyde + NAD+ + H2O <=> Phenylacetic acid + NADH + H+ (R02536, EC 1.2.1.5). Catalysed by aldehyde dehydrogenase (NAD(P)+): aldh3b4 (135525566), 135554523, 135555255, 135555258.
- Phenylacetaldehyde <=> Phenylacetic acid. Phenylacetaldehyde + NADP+ + H2O <=> Phenylacetic acid + NADPH + H+ (R02537, EC 1.2.1.5). Catalysed by aldehyde dehydrogenase (NAD(P)+): aldh3b4, 135554523, 135555255, 135555258.
- Phenylpyruvate <=> 2-Hydroxy-3-phenylpropenoate (R01378, EC 5.3.2.1). Catalysed by phenylpyruvate tautomerase: 135527032, 135545184.
- L-Phenylalanine => Phenylpyruvate. L-Phenylalanine + H2O + Oxygen <=> Phenylpyruvate + Ammonia + Hydrogen peroxide (R00689, EC 1.4.3.2). Catalysed by L-amino-acid oxidase: 135509573, il4i1 (135546306).
- L-Phenylalanine => Phenethylamine. L-Phenylalanine <=> Phenethylamine + CO2 (R00699, EC 4.1.1.28). Catalysed by aromatic-L-amino-acid/L-tryptophan decarboxylase: 135520354, 135522138.
- Phenethylamine <=> Phenylacetaldehyde. Phenethylamine + Oxygen + H2O <=> Phenylacetaldehyde + Ammonia + Hydrogen peroxide (R02613, EC 1.4.3.21, 1.4.3.4). Catalysed by monoamine oxidase: 135517015, 135518982, maoa (135547307); primary-amine oxidase: 135554167, 135555590.
- L-Phenylalanine => L-Tyrosine. Tetrahydrobiopterin + L-Phenylalanine + Oxygen <=> Dihydrobiopterin + L-Tyrosine + H2O (R01795, EC 1.14.16.1). Catalysed by phenylalanine-4-hydroxylase: 135514962, 135515836.
